A KEGG organism pathway
Organism: Paralysiella testudinis (Prokaryotes > Bacteria > Betaproteobacteria > Paralysiella)
Derived from the reference map by orthology, which does not show that the pathway is active here.

Reactions:
UDP-N-acetyl-alpha-D-glucosamine => UDP-N-acetyl-3-(1-carboxyvinyl)-D-glucosamine. Phosphoenolpyruvate + UDP-N-acetyl-alpha-D-glucosamine <=> UDP-N-acetyl-3-(1-carboxyvinyl)-D-glucosamine + Orthophosphate (R00660, EC 2.5.1.7). Catalysed by UDP-N-acetylglucosamine 1-carboxyvinyltransferase: murA (JQU52_00405).
UDP-N-acetyl-3-(1-carboxyvinyl)-D-glucosamine => UDP-N-acetylmuramate. UDP-N-acetylmuramate + NAD+ <=> UDP-N-acetyl-3-(1-carboxyvinyl)-D-glucosamine + NADH + H+ (R03191, EC 1.3.1.98). Catalysed by UDP-N-acetylmuramate dehydrogenase: murB (JQU52_14510).
UDP-N-acetylmuramate => UDP-N-acetylmuramoyl-L-alanine. ATP + UDP-N-acetylmuramate + L-Alanine <=> ADP + Orthophosphate + UDP-N-acetylmuramoyl-L-alanine (R03193, EC 6.3.2.8). Catalysed by UDP-N-acetylmuramate--alanine ligase: JQU52_00150.
UDP-N-acetylmuramoyl-L-alanine => UDP-N-acetylmuramoyl-L-alanyl-D-glutamate. ATP + UDP-N-acetylmuramoyl-L-alanine + D-Glutamate <=> ADP + Orthophosphate + UDP-N-acetylmuramoyl-L-alanyl-D-glutamate (R02783, EC 6.3.2.9). Catalysed by UDP-N-acetylmuramoylalanine--D-glutamate ligase: JQU52_00165.
UDP-N-acetylmuramoyl-L-alanyl-gamma-D-glutamyl-L-lysine + D-Alanyl-D-alanine => UDPMurNAc(oyl-L-Ala-D-gamma-Glu-L-Lys-D-Ala-D-Ala). ATP + UDP-N-acetylmuramoyl-L-alanyl-gamma-D-glutamyl-L-lysine + D-Alanyl-D-alanine <=> ADP + Orthophosphate + UDPMurNAc(oyl-L-Ala-D-gamma-Glu-L-Lys-D-Ala-D-Ala) (R04573, EC 6.3.2.10). Catalysed by UDP-N-acetylmuramoyl-tripeptide--D-alanyl-D-alanine ligase: murF (JQU52_00185).
UDPMurNAc(oyl-L-Ala-D-gamma-Glu-L-Lys-D-Ala-D-Ala) + di-trans,poly-cis-Undecaprenyl phosphate => MurAc(oyl-L-Ala-D-gamma-Glu-L-Lys-D-Ala-D-Ala)-diphospho-undecaprenol. UDPMurNAc(oyl-L-Ala-D-gamma-Glu-L-Lys-D-Ala-D-Ala) + di-trans,poly-cis-Undecaprenyl phosphate <=> UMP + MurAc(oyl-L-Ala-D-gamma-Glu-L-Lys-D-Ala-D-Ala)-diphospho-undecaprenol (R05629, EC 2.7.8.13). Catalysed by phospho-N-acetylmuramoyl-pentapeptide-transferase: JQU52_00180.
MurAc(oyl-L-Ala-D-gamma-Glu-L-Lys-D-Ala-D-Ala)-diphospho-undecaprenol => Undecaprenyl-diphospho-N-acetylmuramoyl-(N-acetylglucosamine)-L-alanyl-gamma-D-glutamyl-L-lysyl-D-alanyl-D-alanine. MurAc(oyl-L-Ala-D-gamma-Glu-L-Lys-D-Ala-D-Ala)-diphospho-undecaprenol + UDP-N-acetyl-alpha-D-glucosamine <=> Undecaprenyl-diphospho-N-acetylmuramoyl-(N-acetylglucosamine)-L-alanyl-gamma-D-glutamyl-L-lysyl-D-alanyl-D-alanine + UDP (R05662, EC 2.4.1.227). Catalysed by UDP-N-acetylglucosamine--N-acetylmuramyl-(pentapeptide) pyrophosphoryl-undecaprenol N-acetylglucosamine transferase: murG (JQU52_00155).
UDP-N-acetylmuramoyl-L-alanyl-D-glutamate => UDP-N-acetylmuramoyl-L-alanyl-gamma-D-glutamyl-meso-2,6-diaminopimelate. ATP + UDP-N-acetylmuramoyl-L-alanyl-D-glutamate + meso-2,6-Diaminoheptanedioate <=> ADP + Orthophosphate + UDP-N-acetylmuramoyl-L-alanyl-gamma-D-glutamyl-meso-2,6-diaminopimelate (R02788, EC 6.3.2.13). Catalysed by UDP-N-acetylmuramoyl-L-alanyl-D-glutamate--2,6-diaminopimelate ligase: JQU52_00195.
UDP-N-acetylmuramoyl-L-alanyl-gamma-D-glutamyl-meso-2,6-diaminopimelate + D-Alanyl-D-alanine => UDP-N-acetylmuramoyl-L-alanyl-D-glutamyl-6-carboxy-L-lysyl-D-alanyl-D-alanine. ATP + UDP-N-acetylmuramoyl-L-alanyl-gamma-D-glutamyl-meso-2,6-diaminopimelate + D-Alanyl-D-alanine <=> ADP + Orthophosphate + UDP-N-acetylmuramoyl-L-alanyl-D-glutamyl-6-carboxy-L-lysyl-D-alanyl-D-alanine (R04617, EC 6.3.2.10). Catalysed by UDP-N-acetylmuramoyl-tripeptide--D-alanyl-D-alanine ligase: murF.
UDP-N-acetylmuramoyl-L-alanyl-D-glutamyl-6-carboxy-L-lysyl-D-alanyl-D-alanine + di-trans,poly-cis-Undecaprenyl phosphate => Undecaprenyl-diphospho-N-acetylmuramoyl-L-alanyl-D-glutamyl-meso-2,6-diaminopimeloyl-D-alanyl-D-alanine. UDP-N-acetylmuramoyl-L-alanyl-D-glutamyl-6-carboxy-L-lysyl-D-alanyl-D-alanine + di-trans,poly-cis-Undecaprenyl phosphate <=> UMP + Undecaprenyl-diphospho-N-acetylmuramoyl-L-alanyl-D-glutamyl-meso-2,6-diaminopimeloyl-D-alanyl-D-alanine (R05630, EC 2.7.8.13). Catalysed by phospho-N-acetylmuramoyl-pentapeptide-transferase: JQU52_00180.
Undecaprenyl-diphospho-N-acetylmuramoyl-L-alanyl-D-glutamyl-meso-2,6-diaminopimeloyl-D-alanyl-D-alanine => Undecaprenyl-diphospho-N-acetylmuramoyl-(N-acetylglucosamine)-L-alanyl-D-glutamyl-meso-2,6-diaminopimeloyl-D-alanyl-D-alanine. Undecaprenyl-diphospho-N-acetylmuramoyl-L-alanyl-D-glutamyl-meso-2,6-diaminopimeloyl-D-alanyl-D-alanine + UDP-N-acetyl-alpha-D-glucosamine <=> Undecaprenyl-diphospho-N-acetylmuramoyl-(N-acetylglucosamine)-L-alanyl-D-glutamyl-meso-2,6-diaminopimeloyl-D-alanyl-D-alanine + UDP (R05032, EC 2.4.1.227). Catalysed by UDP-N-acetylglucosamine--N-acetylmuramyl-(pentapeptide) pyrophosphoryl-undecaprenol N-acetylglucosamine transferase: murG.
UDP-N-acetyl-3-(1-carboxyvinyl)-D-glucosamine => UDP-N-acetylmuramate. UDP-N-acetylmuramate + NADP+ <=> UDP-N-acetyl-3-(1-carboxyvinyl)-D-glucosamine + NADPH + H+ (R03192, EC 1.3.1.98). Catalysed by UDP-N-acetylmuramate dehydrogenase: murB.
D-Alanine <=> D-Alanyl-D-alanine. ATP + 2 D-Alanine <=> ADP + Orthophosphate + D-Alanyl-D-alanine (R01150, EC 6.3.2.4). Catalysed by D-alanine-D-alanine ligase: JQU52_00140.
trans,trans-Farnesyl diphosphate => di-trans,poly-cis-Undecaprenyl diphosphate. trans,trans-Farnesyl diphosphate + 8 Isopentenyl diphosphate <=> di-trans,poly-cis-Undecaprenyl diphosphate + 8 Diphosphate (R06447, EC 2.5.1.31). Catalysed by undecaprenyl diphosphate synthase: uppS (JQU52_04215).
di-trans,poly-cis-Undecaprenyl diphosphate => di-trans,poly-cis-Undecaprenyl phosphate. di-trans,poly-cis-Undecaprenyl diphosphate + H2O <=> di-trans,poly-cis-Undecaprenyl phosphate + Orthophosphate (R05627, EC 3.6.1.27). Catalysed by undecaprenyl-diphosphatase: JQU52_11650, JQU52_12335; undecaprenyl-diphosphatase: JQU52_02885, JQU52_14235.

Other genes on the map:
mtgA (JQU52_13545): monofunctional biosynthetic peptidoglycan transglycosylase [K03814; EC 2.4.99.28]
JQU52_07300: penicillin-binding protein 1A [K05366; EC 2.4.99.28, 3.4.16.4]
mrdA (JQU52_10620): penicillin-binding protein 2 [K05515; EC 3.4.16.4]
JQU52_00200: penicillin-binding protein 2 [K03587; EC 3.4.16.4]
JQU52_12715: D-alanyl-D-alanine carboxypeptidase [K07258; EC 3.4.16.4]
dacB (JQU52_04140): D-alanyl-D-alanine carboxypeptidase/D-alanyl-D-alanine-endopeptidase [K07259; EC 3.4.16.4, 3.4.21.-]

Name of this pathway: Peptidoglycan biosynthesis - Paralysiella testudinis
KEGG pathway ptes00550
Class: Metabolism > Glycan biosynthesis and metabolism
